L-methionine biosynthesis via de novo pathway in Neptunomonas concharum

Class: Amino-acid biosynthesis. Proteins placed by automatic annotation (unreviewed entries).

Sub-pathway: L-homoserine from L-aspartate
Step 1 of 3: aspartate kinase (EC 2.7.2.4). Genes: F0U83_02930 (A0A5P1R849)
  L-aspartate + ATP = 4-phospho-L-aspartate + ADP [RHEA:23776]
Step 2 of 3: aspartate-semialdehyde dehydrogenase (EC 1.2.1.11). Genes: asd (F0U83_09690, A0A5P1RCI7)
  L-aspartate 4-semialdehyde + phosphate + NADP(+) = 4-phospho-L-aspartate + NADPH + H(+) [RHEA:24284]
Step 3 of 3: homoserine dehydrogenase (EC 1.1.1.3). Genes: F0U83_02405 (A0A5P1R8M6)
  L-homoserine + NAD(+) = L-aspartate 4-semialdehyde + NADH + H(+) [RHEA:15757]

Sub-pathway: O-succinyl-L-homoserine from L-homoserine
Step 1 of 1: homoserine O-succinyltransferase (EC 2.3.1.46). Genes: metXS (F0U83_01430, A0A5P1R720)
  L-homoserine + succinyl-CoA = O-succinyl-L-homoserine + CoA [RHEA:22008]

Sub-pathway: L-homocysteine from O-succinyl-L-homoserine
Step 1 of 1. Genes: metZ (F0U83_09630, A0A5P1RCH8)
  O-succinyl-L-homoserine + hydrogen sulfide = L-homocysteine + succinate [RHEA:27826]

Sub-pathway: L-methionine from L-homocysteine (MetE route)
Step 1 of 1: 5-methyltetrahydropteroyltriglutamate--homocysteine S-methyltransferase (EC 2.1.1.14). Genes: metE (F0U83_12625, A0A5P1RCU4)
  5-methyltetrahydropteroyltri-L-glutamate + L-homocysteine = tetrahydropteroyltri-L-glutamate + L-methionine [RHEA:21196]

Sub-pathway: L-methionine from L-homocysteine (MetH route)
Step 1 of 1: methionine synthase (EC 2.1.1.13). Genes: metH (F0U83_07880, A0A5P1RAK9)
  (6S)-5-methyl-5,6,7,8-tetrahydrofolate + L-homocysteine = (6S)-5,6,7,8-tetrahydrofolate + L-methionine [RHEA:11172]
